A KEGG organism pathway
Organism: Manis javanica (Malayan pangolin) (Eukaryotes > Animals > Mammals > Pholidota)
Projected from a reference pathway through KEGG orthologs, so not all of it need apply to this organism.

[Interactions and regulation (reference wiring, genes placed by orthology)]
- CRB3 binds PARD6B/PARD6G and PALS1.
- PARD6B/PARD6G binds PALS1 and PRKCI/PRKCZ.
- PRKCI/PRKCZ binds AMOT/AMOTL1/AMOTL2.
- PRKCI/PRKCZ activates LLGL2/LLGL1 by phosphorylation.
- AMOT/AMOTL1/AMOTL2 inhibits ARHGAP17.
- ARHGAP17 inhibits CDC42 and RAC1.
- LLGL2/LLGL1 binds DLG1.
- PALS1 binds MPP4, PATJ and MPDZ.
- PATJ binds AMOT/AMOTL1/AMOTL2.
- MPDZ binds AMOT/AMOTL1/AMOTL2.
- CDC42 activates PARD6B/PARD6G.
- PPP2CB group (PPP2CB, PPP2CA, PPP2R1A, PPP2R2B, PPP2R2A, PPP2R2C) inhibits PRKCI/PRKCZ by dephosphorylation.
- NF2 inhibits AMOT/AMOTL1/AMOTL2.
- CLDN23 group (CLDN23, CLDN25, CLDN22, CLDN8, CLDN17, CLDN2, CLDN16, CLDN11, CLDN9, CLDN6, CLDN15, CLDN20, CLDN3, CLDN4, CLDN18, CLDN1, CLDN12, CLDN7, CLDN5, CLDN14, CLDN19, 140843024 [CLDN]) binds CLDN23 group.
- CLDN23 group binds TJP3 and TJP1.
- TJP3 binds PATJ.
- TJP1 binds TJAP1.
- TJAP1 binds DLG3.
- TJP1 binds CGN and CGNL1.
- CGN activates GATA4.
- CGN inhibits ARHGEF2.
- ARHGEF2 activates RHOA.
- RHOA activates GATA4.
- GATA4 induces expression of CLDN23 group.
- CGNL1 inhibits ARHGEF2.
- OCLN binds OCLN.
- OCLN binds TJP1.
- F11R/JAM2/JAM3 binds F11R/JAM2/JAM3.
- F11R/JAM2/JAM3 binds TJP1.
- POPDC1 binds POPDC1.
- POPDC1 binds TJP1.
- TIAM1 activates RAC1.
- NEDD4 ubiquitinates DLG3.
- MARVELD3 binds MARVELD3.
- MARVELD3 inhibits MAP3K1.
- MAP3K1 activates MAPK8/MAPK10/MAPK9 by phosphorylation.
- MAPK8/MAPK10/MAPK9 activates JUN by phosphorylation.
- JUN induces expression of 108399836 [CD1].
- CFTR binds TJP1 and NHERF1.
- NHERF1 binds EZR/RDX/MSN.
- HSPA4 inhibits TJP1.
- The complex of CDK4 + SYMPK binds CDK4.
- The complex of CDK4 + SYMPK activates CCND1.
- The complex of CDK4 + SYMPK induces expression of PCNA.
- The complex of CDK4 + SYMPK represses expression of ERBB2 and RUNX1.
- Calcium cation activates MAP3K5.
- MAP3K5 activates MAP2K7.
- MAP2K7 activates MAPK8/MAPK10/MAPK9.
- MAPK8/MAPK10/MAPK9 activates SRC.
- SRC activates TJP1 and OCLN by phosphorylation.
- TJP1 binds HCLS1 and VASP.
- CGN binds ARHGEF18.
- ARHGEF18 activates RHOA.
- ARHGEF18 binds PATJ.
- RHOA activates ROCK1/ROCK2.
- ROCK1/ROCK2 activates MYL2.
- HCLS1 binds ACTR3 group (ACTR3, ARPC5, ARPC5L, ARPC1B, ARPC1A, ARPC2) and WAS.
- PPP2CB group inhibits OCLN by dephosphorylation.
- The complex of ACTR3 group + WAS binds ACTR3 group.
- RAB13 inhibits PRKACB.
- PRKACB activates VASP by phosphorylation.
- PRKCI/PRKCZ inhibits EPB41L4B by phosphorylation.
- PRKCI/PRKCZ binds PARD6B/PARD6G.
- PRKCI/PRKCZ activates STK11 by phosphorylation.
- EPB41L4B activates ARHGEF18.
- STK11 activates PRKAA2 group (PRKAA2, PRKAA1, PRKAB2, PRKAB1, PRKAG1, PRKAG3) by phosphorylation.
- STK11 activates ARHGEF18.
- PRKAA2 group indirectly activates MYL2 by phosphorylation.
- MYL2 activates MYH9 group (MYH9, MYH14, MYH10, MYH11, MYL6B, MYL6, MYL9, 108407219 [MYL12], 108407220 [MYL12]).
- ACTN1/ACTN4 binds MICALL2.
- MICALL2 binds RAB8A/RAB8B and RAB13.
- MARVELD2 binds MARVELD2.
- MARVELD2 binds TJP1 and TUBA4B group (TUBA4B, TUBA4A, TUBA8, TUBAL3, 108383375 [TUBA], 108383873 [TUBA], 108389250 [TUBA], 108393012 [TUBA], 140848090 [TUBA]).
- TUBA4B group activates CDC42.
- CDC42 activates WAS.
- WAS binds ACTR3 group.
- TJP1 binds TUBA4B group.
- F11R binds F11R.
- F11R binds AFDN.
- AFDN binds TJP1/TJP2 and RAP1A.
- RAP1A indirectly activates ITGB1.
- TJP1/TJP2 binds RAPGEF2.
- RAPGEF2 activates RAP2C/108403822 [RAP2C].
- RAP2C/108403822 [RAP2C] inhibits RHOA.
- F11R binds RAPGEF6 and TJP1/TJP2.
- RAPGEF6 activates RAP1A.

[Genes]
- RHOA (108383250): transforming protein RhoA [K04513]
- 108383375: tubulin alpha-1B chain [K07374]
- PRKAG1 (108383453): 5'-AMP-activated protein kinase subunit gamma-1 isoform X1 [K07200]
- 108383873: LOW QUALITY PROTEIN: tubulin alpha chain-like 3 [K07374]
- MAP3K1 (108384016): mitogen-activated protein kinase kinase kinase 1 isoform X3 [K04416; EC 2.7.11.25]
- MARVELD3 (108384044): MARVEL domain-containing protein 3 isoform X1 [K21099]
- MARVELD2 (108384352): MARVEL domain-containing protein 2 isoform X1 [K17291]
- OCLN (108384353): occludin isoform X3 [K06088]
- POPDC1 (108384506): popeye domain-containing protein 1 isoform X1 [K21108]
- RAB8A (108384584): ras-related protein Rab-8A isoform X1 [K07901]
- RUNX1 (108384793): runt-related transcription factor 1 isoform X2 [K08367]
- MAPK8 (108384893): mitogen-activated protein kinase 8 isoform X1 [K04440; EC 2.7.11.24]
- PRKAA2 (108384981): 5'-AMP-activated protein kinase catalytic subunit alpha-2 isoform X1 [K07198; EC 2.7.11.31]
- HSPA4 (108385455): heat shock 70 kDa protein 4 isoform X1 [K09489]
- MAPK10 (108385635): mitogen-activated protein kinase 10 isoform X4 [K04440; EC 2.7.11.24]
- NHERF1 (108385957): Na(+)/H(+) exchange regulatory cofactor NHE-RF1 isoform X1 [K13365]
- CLDN23 (108385962): claudin-23 [K06087]
- PRKCZ (108386155): protein kinase C zeta type isoform X2 [K18952; EC 2.7.11.13]
- PPP2R2B (108386659): serine/threonine-protein phosphatase 2A 55 kDa regulatory subunit B beta isoform isoform X1 [K04354]
- CGN (108386764): cingulin isoform X1 [K06102]
- JUN (108386817): transcription factor Jun [K04448]
- AFDN (108386819): afadin isoform X1 [K05702]
- MYL9 (108387031): myosin regulatory light polypeptide 9 [K12755]
- ARPC2 (108387363): actin-related protein 2/3 complex subunit 2 isoform X1 [K05758]
- PARD6B (108387488): partitioning defective 6 homolog beta [K06093]
- CFTR (108387496): cystic fibrosis transmembrane conductance regulator isoform X1 [K05031; EC 5.6.1.6]
- ARHGEF18 (108387557): rho guanine nucleotide exchange factor 18 isoform X1 [K21066]
- CDK4 (108387631): cyclin-dependent kinase 4 [K02089; EC 2.7.11.22]
- TIAM1 (108387898): rho guanine nucleotide exchange factor TIAM1 isoform X1 [K05731]
- CCND1 (108388480): G1/S-specific cyclin-D1 [K04503]
- NF2 (108389064): merlin isoform X1 [K16684]
- 108389250: tubulin alpha-3 chain [K07374]
- CLDN25 (108389460): putative claudin-25 [K06087]
- RAB8B (108389902): ras-related protein Rab-8B [K07902]
- ERBB2 (108390012): receptor tyrosine-protein kinase erbB-2 isoform X1 [K05083; EC 2.7.10.1]
- PRKAG3 (108390518): 5'-AMP-activated protein kinase subunit gamma-3 isoform X1 [K07200]
- MSN (108390646): moesin [K05763]
- TJP1 (108390850): tight junction protein 1 isoform X1 [K05701]
- CLDN22 (108390982): claudin-22 [K06087]
- ROCK1 (108391302): rho-associated protein kinase 1 isoform X3 [K04514; EC 2.7.11.39]
- CDC42 (108391531): cell division control protein 42 homolog isoform X1 [K04393]
- CLDN8 (108391722): claudin-8 [K06087]
- CLDN17 (108391723): claudin-17 [K06087]
- ACTN1 (108391826): alpha-actinin-1 isoform X3 [K05699]
- SYMPK (108392078): symplekin isoform X1 [K06100]
- VASP (108392084): vasodilator-stimulated phosphoprotein isoform X1 [K06274]
- ACTR3 (108392183): actin-related protein 3 [K18584]
- RAPGEF2 (108392300): rap guanine nucleotide exchange factor 2 isoform X7 [K08018]
- TUBA4B (108392479): LOW QUALITY PROTEIN: putative tubulin-like protein alpha-4B [K07374]
- EZR (108392602): ezrin [K08007]
- 108393012: tubulin alpha-1C chain [K07374]
- CLDN2 (108393048): claudin-2 [K06087]
- CLDN16 (108393089): LOW QUALITY PROTEIN: claudin-16 [K06087]
- TJP3 (108393268): tight junction protein ZO-3 isoform X1 [K06097]
- JAM2 (108393451): junctional adhesion molecule B isoform X1 [K06735]
- PPP2R2A (108393544): serine/threonine-protein phosphatase 2A 55 kDa regulatory subunit B alpha isoform isoform X3 [K04354]
- CLDN11 (108393653): claudin-11 [K06087]
- PRKCI (108393654): protein kinase C iota type isoform X1 [K06069; EC 2.7.11.13]
- AMOTL1 (108393670): angiomotin-like protein 1 isoform X4 [K06104]
- ARPC5 (108394254): actin-related protein 2/3 complex subunit 5 [K05754]
- MPP4 (108394289): MAGUK p55 subfamily member 4 [K21109]
- CLDN9 (108394457): claudin-9 [K06087]
- CLDN6 (108394463): claudin-6 [K06087]
- ARPC5L (108394598): actin-related protein 2/3 complex subunit 5-like protein [K05754]
- MICALL2 (108394660): MICAL-like protein 2 isoform X1 [K21068]
- TUBA4A (108395345): tubulin alpha-4A chain isoform X1 [K07374]
- RAP2C (108395425): ras-related protein Rap-2c isoform X1 [K07839]
- RAP1A (108395546): ras-related protein Rap-1A [K04353]
- CLDN15 (108395822): claudin-15 [K06087]
- PARD6G (108395882): partitioning defective 6 homolog gamma [K06093]
- CLDN20 (108395903): claudin-20 [K06087]
- TJP2 (108396272): tight junction protein 2 isoform X1 [K06098]
- TUBA8 (108396850): tubulin alpha-8 chain isoform X2 [K07374]
- MAPK9 (108396943): mitogen-activated protein kinase 9 isoform X1 [K04440; EC 2.7.11.24]
- ITGB1 (108397161): integrin beta-1 isoform X1 [K05719]
- AMOT (108397425): angiomotin isoform X1 [K16819]
- MYH9 (108397753): myosin-9 [K10352]
- MYH14 (108397917): myosin-14 isoform X1 [K10352]
- MYL6B (108398139): myosin light chain 6B isoform X1 [K12751]
- MYL6 (108398142): myosin light polypeptide 6 isoform X3 [K12751]
- MYH10 (108398246): myosin-10 isoform X2 [K10352]
- CLDN3 (108398341): claudin-3 [K06087]
- PCNA (108398376): proliferating cell nuclear antigen [K04802]
- CLDN4 (108398443): claudin-4 [K06087]
- RAPGEF6 (108398447): rap guanine nucleotide exchange factor 6 isoform X5 [K08020]
- CLDN18 (108399306): claudin-18 isoform X1 [K06087]
- STK11 (108399430): serine/threonine-protein kinase STK11 isoform X4 [K07298; EC 2.7.11.1]
- ACTN4 (108399501): alpha-actinin-4 isoform X8 [K05699]
- 108399836: T-cell surface glycoprotein CD1 [K06448]
- MYL2 (108400560): myosin regulatory light chain 2, ventricular/cardiac muscle isoform [K10351]
- LLGL2 (108400652): LLGL scribble cell polarity complex component 2 isoform X1 [K06094]
- PATJ (108400752): inaD-like protein isoform X4 [K06092]
- MYH11 (108400898): myosin-11 isoform X3 [K10352]
- JAM3 (108401061): junctional adhesion molecule C [K06785]
- LLGL1 (108401070): lethal(2) giant larvae protein homolog 1 isoform X9 [K06094]
- MAP3K5 (108401094): mitogen-activated protein kinase kinase kinase 5 isoform X1 [K04426; EC 2.7.11.25]
- PALS1 (108401154): protein PALS1 isoform X1 [K06091]
- SRC (108401592): proto-oncogene tyrosine-protein kinase Src isoform X1 [K05704; EC 2.7.10.2]
- EPB41L4B (108401657): band 4.1-like protein 4B isoform X4 [K21111]
- NEDD4 (108401737): E3 ubiquitin-protein ligase NEDD4 isoform X1 [K10591; EC 2.3.2.26]
- CACNA1D (108402355): voltage-dependent L-type calcium channel subunit alpha-1D isoform X1 [K04851]
- GATA4 (108402362): transcription factor GATA-4 isoform X1 [K09183]
- CLDN1 (108402609): claudin-1 isoform X2 [K06087]
- ARPC1B (108403141): actin-related protein 2/3 complex subunit 1B [K05757]
- ARPC1A (108403142): actin-related protein 2/3 complex subunit 1A isoform X2 [K05757]
- PRKAB2 (108403327): 5'-AMP-activated protein kinase subunit beta-2 [K07199]
- DLG3 (108403637): disks large homolog 3 isoform X5 [K21098]
- 108403822: Ras-related protein Rap-2C [K07839]
- CLDN12 (108404092): claudin-12 [K06087]
- ARHGEF2 (108405067): rho guanine nucleotide exchange factor 2 isoform X2 [K12791]
- PPP2R1A (108405702): serine/threonine-protein phosphatase 2A 65 kDa regulatory subunit A alpha isoform isoform X2 [K03456]
- PPP2CB (108405988): serine/threonine-protein phosphatase 2A catalytic subunit beta isoform [K04382; EC 3.1.3.16]
- PPP2CA (108406080): serine/threonine-protein phosphatase 2A catalytic subunit alpha isoform [K04382; EC 3.1.3.16]
- SYNPO (108406145): synaptopodin isoform X1 [K21112]
- CRB3 (108406204): protein crumbs homolog 3 isoform X1 [K06090]
- CLDN7 (108406478): claudin-7 [K06087]
- TJAP1 (108406669): tight junction-associated protein 1 isoform X1 [K06105]
- CGNL1 (108406773): cingulin-like protein 1 isoform X1 [K21110]
- CLDN5 (108406860): LOW QUALITY PROTEIN: claudin-5 [K06087]
- RDX (108407034): radixin isoform X1 [K05762]
- F11R (108407171): junctional adhesion molecule A [K06089]
- 108407219: myosin regulatory light chain 12B [K12757]
- 108407220: myosin regulatory light polypeptide 9 isoform X1 [K12757]
- HCLS1 (108407295): hematopoietic lineage cell-specific protein [K06106]
- AMOTL2 (108407529): angiomotin-like protein 2 isoform X1 [K06104]
- RAC1 (108407595): ras-related C3 botulinum toxin substrate 1 isoform X1 [K04392]
- DLG1 (108408003): disks large homolog 1 isoform X3 [K12076]
- CLDN14 (108408149): claudin-14 [K06087]
- PRKAB1 (108408200): 5'-AMP-activated protein kinase subunit beta-1 isoform X2 [K07199]
- RAB13 (108408205): ras-related protein Rab-13 [K06109]
- PRKAA1 (108408223): 5'-AMP-activated protein kinase catalytic subunit alpha-1 isoform X3 [K07198; EC 2.7.11.31]
- PRKACB (108408343): cAMP-dependent protein kinase catalytic subunit beta isoform X1 [K04345; EC 2.7.11.11]
- WAS (108408402): actin nucleation-promoting factor WAS isoform X3 [K05747]
- MPDZ (108408687): multiple PDZ domain protein isoform X1 [K06095]
- ROCK2 (108409101): rho-associated protein kinase 2 isoform X1 [K17388; EC 2.7.11.39]
- ARHGAP17 (108409166): rho GTPase-activating protein 17 isoform X1 [K20638]
- MAP2K7 (108409616): dual specificity mitogen-activated protein kinase kinase 7 isoform X1 [K04431; EC 2.7.12.2]
- PPP2R2C (108409759): protein phosphatase 2, regulatory subunit B, gamma isoform X1 [K04354]
- CLDN19 (108410383): claudin-19 [K06087]
- 140843024: claudin [K06087]
- TUBAL3 (140845628): LOW QUALITY PROTEIN: tubulin alpha chain-like 3 [K07374]
- 140848090: tubulin alpha [K07374]

[Compounds on the reference map, across all species]
Calcium cation

The pathway described above: Tight junction - Manis javanica (Malayan pangolin)
KEGG pathway mjv04530
Class: Cellular Processes > Cellular community - eukaryotes

Tight junctions (TJs) are essential for establishing a selectively permeable barrier to diffusion through the paracellular space between neighboring cells. TJs are composed of at least three types of transmembrane protein -occludin, claudin and junctional adhesion molecules (JAMs)- and a cytoplasmic 'plaque' consisting of many different proteins that form large complexes. These are proposed to be involved in junction assembly, barrier regulation, cell polarity, gene transcription, and other pathways.

[Related pathways]
- Adherens junction; Regulation of actin cytoskeleton
